Pantothenate and CoA biosynthesis - Tyto alba (Barn owl)
KEGG pathway tala00770
Organism: Tyto alba (Barn owl) (Eukaryotes > Animals > Birds > Strigiformes)
Derived from the reference map by orthology, which does not show that the pathway is active here.
Class: Metabolism > Metabolism of cofactors and vitamins

## Coenzyme A biosynthesis, pantothenate => CoA (module M00120, complete in this genome)
1) Pantothenate => D-4'-Phosphopantothenate. ATP + Pantothenate <=> ADP + D-4'-Phosphopantothenate (R03018, EC 2.7.1.33). Catalysed by type II pantothenate kinase: PANK3 (104363120), PANK2 (104366352), PANK1 (104368202).
2) D-4'-Phosphopantothenate => (R)-4'-Phosphopantothenoyl-L-cysteine. ATP + D-4'-Phosphopantothenate + L-Cysteine <=> AMP + Diphosphate + (R)-4'-Phosphopantothenoyl-L-cysteine (R04230, EC 6.3.2.51). Catalysed by phosphopantothenate---cysteine ligase (ATP): PPCS (104364123).
3) (R)-4'-Phosphopantothenoyl-L-cysteine => Pantetheine 4'-phosphate. (R)-4'-Phosphopantothenoyl-L-cysteine <=> Pantetheine 4'-phosphate + CO2 (R03269, EC 4.1.1.36). Catalysed by phosphopantothenoylcysteine decarboxylase: PPCDC (104362840).
4) Pantetheine 4'-phosphate <=> Dephospho-CoA. ATP + Pantetheine 4'-phosphate <=> Diphosphate + Dephospho-CoA (R03035, EC 2.7.7.3). Catalysed by phosphopantetheine adenylyltransferase / dephospho-CoA kinase: 116959949, COASY (122152775).
5) Dephospho-CoA => CoA. ATP + Dephospho-CoA <=> ADP + CoA (R00130, EC 2.7.1.24). Catalysed by phosphopantetheine adenylyltransferase / dephospho-CoA kinase: 116959949, COASY.

## Pyrimidine degradation, uracil => beta-alanine, thymine => 3-aminoisobutanoate (module M00046, complete in this genome)
1) Uracil <=> 5,6-Dihydrouracil. 5,6-Dihydrouracil + NADP+ <=> Uracil + NADPH + H+ (R00978, EC 1.3.1.2). Catalysed by dihydropyrimidine dehydrogenase (NADP+): DPYD (104359316).
2) 5,6-Dihydrouracil => 3-Ureidopropionate. 5,6-Dihydrouracil + H2O <=> 3-Ureidopropionate (R02269, EC 3.5.2.2). Catalysed by dihydropyrimidinase: DPYS (104359027).
3) 3-Ureidopropionate => beta-Alanine. 3-Ureidopropionate + H2O <=> beta-Alanine + CO2 + Ammonia (R00905, EC 3.5.1.6). Catalysed by beta-ureidopropionase: UPB1 (104360523).
4) New starting compound: Thymine => (R)-5,6-Dihydrothymine. (R)-5,6-Dihydrothymine + NADP+ <=> Thymine + NADPH + H+ (R01415, EC 1.3.1.2). Catalysed by dihydropyrimidine dehydrogenase (NADP+): DPYD.
5) (R)-5,6-Dihydrothymine => (R)-3-Ureidoisobutyrate. (R)-5,6-Dihydrothymine + H2O <=> (R)-3-Ureidoisobutyrate (R03055, EC 3.5.2.2). Catalysed by dihydropyrimidinase: DPYS.
6) (R)-3-Ureidoisobutyrate => (R)-3-Amino-2-methylpropanoate. (R)-3-Ureidoisobutyrate + H2O <=> (R)-3-Amino-2-methylpropanoate + CO2 + Ammonia (R04666, EC 3.5.1.6). Catalysed by beta-ureidopropionase: UPB1.

## Further reactions
- L-Valine <=> 3-Methyl-2-oxobutanoic acid. L-Valine + 2-Oxoglutarate <=> 3-Methyl-2-oxobutanoic acid + L-Glutamate (R01214, EC 2.6.1.42). Catalysed by branched-chain amino acid aminotransferase: BCAT1 (104364735).
- L-Aspartate => beta-Alanine. L-Aspartate <=> beta-Alanine + CO2 (R00489, EC 4.1.1.11). Catalysed by sulfinoalanine decarboxylase / aspartate 1-decarboxylase: GADL1 (104358262).
- 3-Aminopropanal => beta-Alanine. 3-Aminopropanal + NAD+ + H2O <=> beta-Alanine + NADH + H+ (R00904, EC 1.2.1.3). Catalysed by aldehyde dehydrogenase (NAD+): 104367462, 104367463, ALDH2 (104368500), ALDH16A1 (116964693).
- Pantetheine 4'-phosphate <=> Dephospho-CoA. Dephospho-CoA + H2O <=> Pantetheine 4'-phosphate + AMP (R03036, EC 3.6.1.9). Catalysed by ectonucleotide pyrophosphatase/phosphodiesterase family member 1/3: ENPP3 (104358691), ENPP1 (104363775).
- CoA + Apo-[acyl-carrier protein] => Acyl-carrier protein + Adenosine 3',5'-bisphosphate. CoA + Apo-[acyl-carrier protein] <=> Adenosine 3',5'-bisphosphate + Acyl-carrier protein (R01625, EC 2.7.8.-). Catalysed by 4'-phosphopantetheinyl transferase: AASDHPPT (104361802).
- Pantetheine => Pantetheine 4'-phosphate. ATP + Pantetheine <=> ADP + Pantetheine 4'-phosphate (R02971, EC 2.7.1.33). Catalysed by type II pantothenate kinase: PANK3, PANK2, PANK1.
- Pantetheine => Pantothenate. Pantetheine + H2O <=> Pantothenate + Cysteamine (R02973, EC 3.5.1.92). Catalysed by pantetheine hydrolase: 104357197, 104357198, 104357199.
- N-((R)-Pantothenoyl)-L-cysteine => (R)-4'-Phosphopantothenoyl-L-cysteine. ATP + N-((R)-Pantothenoyl)-L-cysteine <=> ADP + (R)-4'-Phosphopantothenoyl-L-cysteine (R04391, EC 2.7.1.33). Catalysed by type II pantothenate kinase: PANK3, PANK2, PANK1.

## Modules complete in this genome
- Pyrimidine degradation, uracil => beta-alanine, thymine => 3-aminoisobutanoate (M00046)
- Coenzyme A biosynthesis, pantothenate => CoA (M00120)
